TCA cycle in Sulfurimicrobium lacus skT11

Genome GCF_011764585.1 (Betaproteobacteria); 12 of 16 orthologous groups present.

- GltA, Citrate synthase (COG0372; EC 2.3.3.16): SKTS_RS05305 (WP_173061362.1, 431 aa)
  oxaloacetate + acetyl-CoA + H2O = citrate + CoA + H(+)
- AcnB, Aconitase B (COG1049; EC 4.2.1.3): SKTS_RS06175 (WP_173061839.1, 853 aa)
  citrate = D-threo-isocitrate
- Icd, Isocitrate dehydrogenase (COG0538; EC 1.1.1.42): SKTS_RS06235 (WP_173061871.1, 415 aa)
  D-threo-isocitrate + NADP(+) = 2-oxoglutarate + CO2 + NADPH
- LeuB, Isocitrate dehydrogenase (COG0473; EC 1.1.1.42): SKTS_RS06625 (WP_173062092.1, 354 aa)
  D-threo-isocitrate + NADP(+) = 2-oxoglutarate + CO2 + NADPH
- SucA, 2-oxoglutarate dehydrogenase complex, dehydrogenase (E1) component (COG0567; EC 1.2.4.2): SKTS_RS05310 (WP_173061365.1, 944 aa)
  N(6)-[(R)-lipoyl]-L-lysyl-[protein] + 2-oxoglutarate + H(+) = N(6)-[(R)-S(8)-succinyldihydrolipoyl]-L-lysyl-[protein] + CO2
- SucD, Succinyl-CoA synthetase, alpha subunit (COG0074; EC 6.2.1.5): SKTS_RS09610 (WP_173063865.1, 290 aa)
  succinate + ATP + CoA = succinyl-CoA + ADP + phosphate
- SucC, Succinyl-CoA synthetase, beta subunit (COG0045; EC 6.2.1.5): SKTS_RS09605 (WP_173063862.1, 386 aa)
  succinate + ATP + CoA = succinyl-CoA + ADP + phosphate
- SdhA, Succinate dehydrogenase, flavoprotein subunit (COG1053; EC 1.3.5.1): SKTS_RS05235 (WP_173061328.1, 587 aa), SKTS_RS12890 (WP_173065651.1, 670 aa), SKTS_RS14000 (WP_173066233.1, 614 aa)
  a quinone + succinate = fumarate + a quinol
- SdhB/FrdB, Succinate dehydrogenase, Fe-S protein subunit (COG0479; EC 1.3.5.1): SKTS_RS03225 (WP_173060243.1, 343 aa), SKTS_RS03230 (WP_173060246.1, 344 aa), SKTS_RS05240 (WP_173061331.1, 231 aa)
  a quinone + succinate = fumarate + a quinol
- TtdA, Fumarate hydratase class I, N-terminal domain (COG1951; EC 4.2.1.2): SKTS_RS10130 (WP_173064142.1, 507 aa)
  (S)-malate = fumarate + H2O
- FumA, Fumarate hydratase class I, C-terminal domain (COG1838; EC 4.2.1.2): SKTS_RS10130 (WP_173064142.1, 507 aa)
  (S)-malate = fumarate + H2O
- FumC, Fumarase hydratase, class II (COG0114; EC 4.2.1.2): SKTS_RS11975 (WP_173065146.1, 465 aa)
  (S)-malate = fumarate + H2O
Not found in this genome: AcnA (COG1048), IcdM (COG2838), Mdh (COG0039), AllD (COG2055)
